Ribosome 50S subunit in Swingsia samuiensis AH83

Genome GCF_006542355.1 (Alphaproteobacteria); 32 of 33 orthologous groups present.

- RplA, Ribosomal protein L1 (COG0081): E3D00_RS02050 (WP_141459495.1, 230 aa)
- RplB, Ribosomal protein L2 (COG0090): E3D00_RS01990 (WP_141459476.1, 276 aa)
- RplC, Ribosomal protein L3 (COG0087): E3D00_RS02005 (WP_141459482.1, 227 aa)
- RplD, Ribosomal protein L4 (COG0088): E3D00_RS02000 (WP_141459480.1, 204 aa)
- RplE, Ribosomal protein L5 (COG0094): E3D00_RS01945 (WP_141459463.1, 187 aa)
- RplF, Ribosomal protein L6P/L9E (COG0097): E3D00_RS01930 (WP_141459457.1, 178 aa)
- RplI, Ribosomal protein L9 (COG0359): E3D00_RS01690 (WP_141459375.1, 199 aa)
- RplJ, Ribosomal protein L10 (COG0244): E3D00_RS02045 (WP_141459493.1, 172 aa)
- RplK, Ribosomal protein L11 (COG0080): E3D00_RS02055 (WP_141459497.1, 144 aa)
- RplL, Ribosomal protein L7/L12 (COG0222): E3D00_RS02040 (WP_141459491.1, 123 aa)
- RplM, Ribosomal protein L13 (COG0102): E3D00_RS06980 (WP_141461175.1, 157 aa)
- RplO, Ribosomal protein L15 (COG0200): E3D00_RS01910 (WP_141459449.1, 161 aa)
- RplP, Ribosomal protein L16/L10AE (COG0197): E3D00_RS01970 (WP_141459470.1, 138 aa)
- RplQ, Ribosomal protein L17 (COG0203): E3D00_RS01880 (WP_141459440.1, 139 aa)
- RplR, Ribosomal protein L18 (COG0256): E3D00_RS01925 (WP_141459455.1, 120 aa)
- RplS, Ribosomal protein L19 (COG0335): E3D00_RS00985 (WP_141459142.1, 130 aa)
- RplT, Ribosomal protein L20 (COG0292): E3D00_RS01460 (WP_141459289.1, 118 aa)
- RplU, Ribosomal protein L21 (COG0261): E3D00_RS00720 (WP_141459048.1, 104 aa)
- RplV, Ribosomal protein L22 (COG0091): E3D00_RS01980 (WP_141459474.1, 135 aa)
- RplW, Ribosomal protein L23 (COG0089): E3D00_RS01995 (WP_141459478.1, 113 aa)
- RplX, Ribosomal protein L24 (COG0198): E3D00_RS01950 (WP_141459464.1, 106 aa)
- RplY, Ribosomal protein L25 (general stress protein Ctc) (COG1825): E3D00_RS04820 (WP_141460439.1, 217 aa)
- RpmA, Ribosomal protein L27 (COG0211): E3D00_RS00725 (WP_141459050.1, 88 aa)
- RpmB, Ribosomal protein L28 (COG0227): E3D00_RS00535 (WP_141458981.1, 100 aa)
- RpmC, Ribosomal protein L29 (COG0255): E3D00_RS01965 (WP_141459468.1, 77 aa)
- RpmD, Ribosomal protein L30/L7E (COG1841): E3D00_RS01915 (WP_141459451.1, 62 aa)
- RpmE, Ribosomal protein L31 (COG0254): E3D00_RS10140 (WP_141462260.1, 75 aa)
- RpmF, Ribosomal protein L32 (COG0333): E3D00_RS00580 (WP_141458997.1, 67 aa)
- RpmG, Ribosomal protein L33 (COG0267): E3D00_RS09750 (WP_141462122.1, 55 aa)
- RpmH, Ribosomal protein L34 (COG0230): E3D00_RS08130 (WP_016737691.1, 44 aa)
- RpmI, Ribosomal protein L35 (COG0291): E3D00_RS01465 (WP_141459291.1, 67 aa)
- RpmJ, Ribosomal protein L36 (COG0257): E3D00_RS05630 (WP_003625637.1, 41 aa)
Not found in this genome: RplN (COG0093)
